Non-phosphorylated Entner-Doudoroff pathway in Aquisediminimonas profunda DS48-3

Genome GCF_019443285.1 (Alphaproteobacteria); 8 of 11 orthologous groups present.

- Gdh, Glucose 1-dehydrogenase (COG1063; EC 1.1.1.47): K0O24_RS02570 (WP_219894268.1, 344 aa), K0O24_RS05445 (WP_219894867.1, 312 aa), K0O24_RS05985 (WP_219894965.1, 372 aa), K0O24_RS14830 (WP_219893471.1, 385 aa), K0O24_RS14905 (WP_219893483.1, 361 aa), K0O24_RS15155 (WP_219893527.1, 350 aa)
  (1) D-glucose + NADP(+) = D-glucono-1,5-lactone + NADPH + H(+). (2) D-glucose + NAD(+) = D-glucono-1,5-lactone + NADH + H(+)
- Gld, Glucose 1-dehydrogenase (COG2303; EC 1.1.5.9): K0O24_RS02330 (WP_219894228.1, 529 aa), K0O24_RS03235 (WP_219894414.1, 510 aa), K0O24_RS03365 (WP_219894439.1, 571 aa), K0O24_RS07300 (WP_219895184.1, 589 aa), K0O24_RS12005 (WP_246610980.1, 563 aa), K0O24_RS12085 (WP_219892990.1, 538 aa), K0O24_RS12230 (WP_219893015.1, 559 aa), K0O24_RS15135 (WP_219893523.1, 555 aa), K0O24_RS15360 (WP_219893564.1, 538 aa)
  a quinone + D-glucose = D-glucono-1,5-lactone + a quinol
- Gnl, Gluconolactonase (COG3386; EC 3.1.1.17): K0O24_RS06165 (WP_219895001.1, 294 aa), K0O24_RS07375 (WP_219895528.1, 306 aa), K0O24_RS09280 (WP_219892467.1, 305 aa), K0O24_RS14705 (WP_219893446.1, 305 aa)
  D-glucono-1,5-lactone + H2O = D-gluconate + H(+)
- GntF, Gluconate kinase (COG1070; EC 2.7.1.12): K0O24_RS12080 (WP_219892989.1, 479 aa), K0O24_RS12260 (WP_246610989.1, 399 aa)
  D-gluconate + ATP = 6-phospho-D-gluconate + ADP + H(+)
- Gad, Gluconate dehydratase (COG4948; EC 4.2.1.39): K0O24_RS08240 (WP_219895549.1, 318 aa), K0O24_RS15300 (WP_219893554.1, 369 aa), K0O24_RS15355 (WP_219893563.1, 396 aa)
  D-gluconate = 2-dehydro-3-deoxy-D-gluconate + H2O
- CutA, Glyceraldehyde dehydrogenase large chain (COG1529; EC 1.2.99.8): K0O24_RS00860 (WP_219893968.1, 731 aa), K0O24_RS05365 (WP_219894839.1, 788 aa)
  D-glyceraldehyde + A + H2O = (R)-glycerate + AH2 + H(+)
- CutB, Glyceraldehyde dehydrogenase medium chain (COG1319; EC 1.2.99.8): K0O24_RS05360 (WP_219894837.1, 264 aa)
  D-glyceraldehyde + A + H2O = (R)-glycerate + AH2 + H(+)
- CutC, Glyceraldehyde dehydrogenase small chain (COG2080; EC 1.2.99.8): K0O24_RS00865 (WP_219893969.1, 151 aa), K0O24_RS05145 (WP_219894765.1, 180 aa), K0O24_RS05370 (WP_219894841.1, 157 aa)
  D-glyceraldehyde + A + H2O = (R)-glycerate + AH2 + H(+)
Not found in this genome: GntK (COG3265), GckA (COG2379), GarK (COG1929)
